Protein biosynthesis > ribosome biogenesis > small ribosomal subunit (SSU) > SSU processome > pre-40S ribosomal subunit nuclear assembly > MPP10 module > assembly factor (Mpp10)
Arabidopsis thaliana, MapMan bin assignment (PLAZA 5.0)

Identifier: 17.1.3.2.1.1.3
Parent bin: Protein biosynthesis > ribosome biogenesis > small ribosomal subunit (SSU) > SSU processome > pre-40S ribosomal subunit nuclear assembly > MPP10 module

Genes assigned to this bin (1):
- AT5G66540 (U3 small nucleolar ribonucleoprotein)
